lactucaxanthin biosynthesis

Organism: Zea mays Ms71
Source: MaizeGDB_E2P2_Ms71 E2P2 pathway table (computationally predicted pathway/genome database)

Reaction steps:
1. δ-carotene => ε-carotene (EC 5.5.1.18; RXN-8028)
   enzyme: lycopene epsilon-cyclase, encoded by Zm00035ab370700
2. ε-carotene + dioxygen + a reduced two electron carrier => 3-hydroxy-ε,ε-carotene + H2O + an oxidized electron carrier (EC 1.14.99; RXN-8030)
   no enzyme is linked to this step in the database
3. 3-hydroxy-ε,ε-carotene + dioxygen + a reduced two electron carrier => lactucaxanthin + H2O + an oxidized electron carrier (EC 1.14.99; RXN-8029)
   no enzyme is linked to this step in the database

Genes (1): Zm00035ab370700

Identifier: PWY-5175
Pathway class: C40 Carotenoid Biosynthesis
Evidence in the reference record: computational

Summary (from the reference record of this pathway):
General information on carotenoids: Carotenoids with cyclic ends are integral constituents of plants, algae and cyanobacteria photosynthetic reaction centers. Animals, including humans, cannot synthesize carotenoids, although they are an essential source of retinoids and vitamin A. These isoprenoids pigments are lipid-soluble and are involved in a variety of functions including: protection against photooxidative stress through energy-dissipation of excess light absorbed by the antenna pigments; light-harvest for photosynthesis; the prominent lutein, as well as zeaxanthin, are involved in the reduction of cataract and macular degeneration; others are exploited as coloring agents in flowers and fruits to attract pollinators (and in industry as food colorant) and agents of seed dispersal; finally they are precursors for the plant growth hormone abscisic acid and vitamin A (for a succinct review of the applications of carotenoids, see [PMID 15012246]). Carotenoids are C40 isoprenoids which consist of eight isoprene units and can be divided in two major groups: carotene and xanthophylls. Carotenes are linear or cyclized hydrocarbons such as lycopene, α-carotene and β-carotene. Xanthophylls are oxygenated derivatives (epoxy, keto or hydroxyl groups) of carotenes; for example: lutein, zeaxanthin. The carotenoid composition varies from species to species; the concentration and composition of xanthophylls are affected by light intensity and the accumulation of specific carotenoids in fruit and flower chromoplasts is a highly, developmentally regulated process [PMID 12232210, 8485401]. Important carotenoids variations are observed during fruit ripening (for review, s ee [PMID 10205893]). Higher plant chloroplasts typically accumulate lutein, β-carotene, violaxanthin and neoxanthin in the thylakoid membrane-bound photosystems [PMID 1885603]. β-Carotene is generally found in the reaction center where it plays a critical photoprotective role by quenching triplet chlorophyll and singlet oxygen, and can undergo rapid degradation during photooxidation. Adjacent to the reaction centers, in the core complex proteins, β-carotene and lutein can be found [PMID 1885603, 8444169]. Finally, the surrounding antenna complexes contain xanthophylls (lutein, violaxanthin and neoxanthin) [PMID 1885603, 8444169]. In the chromoplasts of ripening fruits and flower petals, and in the chloroplasts of senescing leaves, the carotenoids are found in membranes or in oil bodies or other structures within the stroma. General information on lettuce carotenoids: In addition to α- and β-rings, plants also contain carotenoids with ε-rings. Carotenoids with one β- and one ε-ring are relatively common and include lutein, one of the predominant carotenoid in the light-harvesting antenna of most green plants. Carotenoids with two ε-rings, on the other hand, are not commonly found in plants and algae other than in trace amounts. Members of the Compositae family, such as lettuce, present an exception. In those species, the two ε-ringed carotenoid lactucaxanthin has been detected in the light-harvesting complex of photosystem II where it can represent between 20 to 30% of the total thylakoid carotenoids and has therefore been postulated to play an important role in light-harvesting. A lycopene ε-cyclase responsible for the addition of a ε-ring at both ends of lycopene has been cloned from Lactuca sativa [PMID 11226339].
